Carbohydrate-active enzymes of one genome, by CAZy family (locus or protein name [GenBank protein]).
Glycoside Hydrolases (GH) in 66 proteins; GlycosylTransferases (GT) in 41 proteins; Polysaccharide Lyases (PL) in 1 proteins; Carbohydrate Esterases (CE) in 5 proteins; Carbohydrate-Binding Modules (CBM) in 12 proteins

GH1
  AWN63_05165 [APW86820.1]
  AWN63_18095 [APW89231.1]
  AWN63_07640 [APW87282.1]
  AWN63_04195 [APW86634.1]
  AWN63_03750 [APW86551.1]
  AWN63_06315 [APW87034.1]
  AWN63_11170 [APW87931.1]
  AWN63_05080 [APW86803.1]
  AWN63_12090 [APW88110.1]
GH2
  AWN63_12995 (LacZ) [APW88284.1]
  AWN63_14770 [APW88614.1]
GH3
  AWN63_16415 [APW88920.1]
  AWN63_07680 [APW90768.1]
  AWN63_05650 [APW86909.1]
GH4
  AWN63_00405 [APW85913.1]
  AWN63_00075 [APW85849.1]
  AWN63_15270 [APW88708.1]
  AWN63_24290 [APW90378.1]
  AWN63_12560 [APW88200.1]
GH5+CBM35
  AWN63_05075 [APW86802.1]
GH8
  AWN63_01140 [APW86055.1]
  AWN63_01100 [APW86047.1]
GH13
  AWN63_11775 [APW88051.1]
  AWN63_26730 [APW91011.1]
  AWN63_08635 [APW87461.1]
  AWN63_00865 (MalS) [APW86002.1]
  AWN63_23590 [APW90250.1]
GH18
  AWN63_15435 [APW88740.1]
GH23
  AWN63_22485 [APW90049.1]
  AWN63_06040 [APW86982.1]
  AWN63_24595 [APW90436.1]
  AWN63_09240 (EmtA) [APW87573.1]
GH23+CBM50+CBM50
  AWN63_21330 (MltD) [APW89832.1]
GH24
  AWN63_17840 [APW89184.1]
  AWN63_16900 [APW89010.1]
  AWN63_16115 [APW88863.1]
GH31
  AWN63_18070 [APW89226.1]
  AWN63_00395 [APW85911.1]
GH32
  AWN63_04135 [APW90749.1]
  AWN63_19815 [APW89548.1]
GH36
  AWN63_25795 [APW90646.1]
GH37
  AWN63_01200 (TreF) [APW86067.1]
  AWN63_09260 (TreA) [APW87577.1]
GH42
  AWN63_20270 [APW89632.1]
  AWN63_23775 [APW90286.1]
GH43
  AWN63_21895 [APW89933.1]
GH43+CBM91
  AWN63_23275 [APW90192.1]
  AWN63_02995 [APW86408.1]
GH53
  AWN63_20275 [APW89633.1]
GH77
  AWN63_01635 (MalQ) [APW86152.1]
GH78
  AWN63_11535 [APW88004.1]
GH102
  AWN63_04555 (MltA) [APW90750.1]
GH103
  AWN63_05265 [APW86839.1]
GH105
  AWN63_06285 [APW87029.1]
  AWN63_08790 [APW87488.1]
GH108
  AWN63_14305 [APW88529.1]
GH186
  AWN63_16615 (MdoG) [APW88960.1]
  AWN63_11260 (MdoD) [APW87949.1]
GHnc
  AWN63_26255 [APW90927.1]
  AWN63_00870 [APW86003.1]
  AWN63_16460 [APW88929.1]
GT2
  AWN63_01080 [APW86043.1]
  AWN63_00620 [APW85953.1]
  AWN63_08025 (fragment) [APW87350.1]
  AWN63_14740 [APW88608.1]
  AWN63_16610 [APW88959.1]
  AWN63_00695 [APW85968.1]
  AWN63_01130 (BcsA) [APW86053.1]
  AWN63_01345 [APW86095.1]
  AWN63_00630 [APW85955.1]
  AWN63_24245 [APW90370.1]
GT4
  AWN63_00635 [APW85956.1]
  AWN63_00640 [APW85957.1]
  AWN63_08125 [APW87370.1]
  AWN63_08130 [APW87371.1]
GT4+GT4
  AWN63_08120 [APW87369.1]
GT5
  AWN63_01585 (GlgA) [APW86142.1]
GT9
  AWN63_15710 [APW88789.1]
  AWN63_00670 [APW85963.1]
  AWN63_00655 [APW85960.1]
  AWN63_00675 [APW85964.1]
  AWN63_00645 [APW85958.1]
GT19
  AWN63_21485 (LpxB) [APW89856.1]
GT20
  AWN63_08775 [APW87485.1]
GT26
  AWN63_25350 [APW90566.1]
GT28
  AWN63_21995 (MurG) [APW89953.1]
GT30
  AWN63_00625 [APW85954.1]
GT35
  AWN63_17165 [APW89059.1]
  AWN63_01630 [APW86151.1]
  AWN63_01590 [APW86143.1]
GT51
  AWN63_06185 [APW87011.1]
  AWN63_01730 (MrcA) [APW86169.1]
  AWN63_02470 (MtgA) [APW86310.1]
  AWN63_21640 (MrcB) [APW89884.1]
GT56
  AWN63_25360 [APW90568.1]
GT73
  AWN63_00665 [APW85962.1]
GT83
  AWN63_01360 (ArnT) [APW86098.1]
GT111
  AWN63_08035 [APW87352.1]
GT119
  AWN63_22000 [APW89954.1]
  AWN63_19010 [APW89391.1]
GT120
  AWN63_25355 [APW90567.1]
GT121
  AWN63_00660 [APW85961.1]
PL22
  AWN63_04110 [APW86618.1]
CE4
  AWN63_12010 [APW88097.1]
CE4+GH153
  AWN63_24240 (PgaB) [APW90917.1]
CE8
  AWN63_18390 [APW89289.1]
CE9
  AWN63_18850 (NagA) [APW89368.1]
CE11
  AWN63_21965 (LpxC) [APW89947.1]
CBM34+GH13
  AWN63_20710 [APW89717.1]
CBM41+CBM48+GH13
  AWN63_21655 [APW89886.1]
CBM48+GH13
  AWN63_01575 [APW86140.1]
  AWN63_01570 [APW86139.1]
CBM50
  AWN63_03820 [APW86563.1]
  AWN63_04865 (NlpD) [APW86762.1]
  AWN63_08880 [APW87506.1]

Together, these records describe Klebsiella variicola LMG 23571.